Triacylglycerol biosynthesis in Candidatus Koribacter versatilis Ellin345

Class: Glycerolipid metabolism. Proteins placed by automatic annotation (unreviewed entries).

Member: diacylglycerol O-acyltransferase (EC 2.3.1.20). Genes: Acid345_0357 (Q1IUT8)
  an acyl-CoA + a 1,2-diacyl-sn-glycerol = a triacyl-sn-glycerol + CoA [RHEA:10868]
